# RNA biosynthesis > RNA polymerase II-dependent transcription > transcription elongation > PAF1C transcription initiation and elongation complex

Organism: Elaeis guineensis
Source: MapMan bin assignment (PLAZA 5.0)

RNA biosynthesis > RNA polymerase II-dependent transcription > transcription elongation > PAF1C transcription initiation and elongation complex > component ELF7/PAF1 (2):
p5.00_sc00122_p0040, p5.00_sc00013_p0090

RNA biosynthesis > RNA polymerase II-dependent transcription > transcription elongation > PAF1C transcription initiation and elongation complex > component VIP4/LEO1 (3):
- p5.00_sc00094_p0046
- p5.00_sc00210_p0010
- p5.00_sc00306_p0003

RNA biosynthesis > RNA polymerase II-dependent transcription > transcription elongation > PAF1C transcription initiation and elongation complex > component VIP5/RTF1 (2):
- p5.00_sc00001_p0425
- p5.00_sc00050_p0143

RNA biosynthesis > RNA polymerase II-dependent transcription > transcription elongation > PAF1C transcription initiation and elongation complex > component VIP6/CTR9 (1):
- p5.00_sc00856_p0001

RNA biosynthesis > RNA polymerase II-dependent transcription > transcription elongation > PAF1C transcription initiation and elongation complex > component CDC73/PHP (1):
- p5.00_sc00095_p0032

Identifier: 15.3.5.1
Parent bin: RNA biosynthesis > RNA polymerase II-dependent transcription > transcription elongation
Child terms with annotated genes: RNA biosynthesis > RNA polymerase II-dependent transcription > transcription elongation > PAF1C transcription initiation and elongation complex > component ELF7/PAF1 (2); RNA biosynthesis > RNA polymerase II-dependent transcription > transcription elongation > PAF1C transcription initiation and elongation complex > component VIP4/LEO1 (3); RNA biosynthesis > RNA polymerase II-dependent transcription > transcription elongation > PAF1C transcription initiation and elongation complex > component VIP5/RTF1 (2); RNA biosynthesis > RNA polymerase II-dependent transcription > transcription elongation > PAF1C transcription initiation and elongation complex > component VIP6/CTR9 (1); RNA biosynthesis > RNA polymerase II-dependent transcription > transcription elongation > PAF1C transcription initiation and elongation complex > component CDC73/PHP (1)
